Organism: Thiohalomonas denitrificans. Proteins placed by automatic annotation (unreviewed entries).

Sub-pathway: iminoaspartate from L-aspartate (oxidase route)
Step 1 of 1: L-aspartate oxidase (EC 1.4.3.16). Genes: SAMN03097708_01884 (A0A1G5QEB4)
  L-aspartate + O2 = iminosuccinate + H2O2 [RHEA:25876]

Sub-pathway: nicotinate D-ribonucleotide from nicotinate
Step 1 of 1: nicotinate phosphoribosyltransferase (EC 6.3.4.21). Genes: SAMN03097708_00025 (A0A1G5PI53)
  5-phospho-alpha-D-ribose 1-diphosphate + nicotinate + ATP + H2O = nicotinate beta-D-ribonucleotide + ADP + phosphate + diphosphate [RHEA:36163]

Sub-pathway: quinolinate from iminoaspartate
Step 1 of 1: quinolinate synthase (EC 2.5.1.72). Genes: nadA (SAMN03097708_00350, A0A1G5PKV3)
  iminosuccinate + dihydroxyacetone phosphate = quinolinate + phosphate + 2 H2O + H(+) [RHEA:25888]

Sub-pathway: nicotinate D-ribonucleotide from quinolinate
Step 1 of 1: nicotinate-nucleotide diphosphorylase (carboxylating) (EC 2.4.2.19). Genes: SAMN03097708_00531 (A0A1G5PPV3)
  nicotinate beta-D-ribonucleotide + CO2 + diphosphate = quinolinate + 5-phospho-alpha-D-ribose 1-diphosphate + 2 H(+) [RHEA:12733]

Sub-pathway: deamido-NAD(+) from nicotinate D-ribonucleotide
Step 1 of 1: nicotinate-nucleotide adenylyltransferase (EC 2.7.7.18). Genes: nadD (SAMN03097708_00500, A0A1G5PMT4)
  nicotinate beta-D-ribonucleotide + ATP + H(+) = deamido-NAD(+) + diphosphate [RHEA:22860]

Sub-pathway: NAD(+) from deamido-NAD(+) (L-Gln route)
Step 1 of 1: NAD(+) synthase (glutamine-hydrolyzing) (EC 6.3.5.1). Genes: nadE (SAMN03097708_00391, A0A1G5PLA9)
  deamido-NAD(+) + L-glutamine + ATP + H2O = L-glutamate + AMP + diphosphate + NAD(+) + H(+) [RHEA:24384]

Sub-pathway: NAD(+) from deamido-NAD(+) (ammonia route)
Step 1 of 1: NAD(+) synthase (EC 6.3.1.5). Genes: nadE (SAMN03097708_01241, A0A1G5Q2Y5)
  deamido-NAD(+) + NH4(+) + ATP = AMP + diphosphate + NAD(+) + H(+) [RHEA:21188]

Pathway: NAD(+) biosynthesis (cofactor biosynthesis) in Thiohalomonas denitrificans.
